Organism: Actinidia chinensis
Source: MapMan bin assignment (PLAZA 5.0)

Genes assigned to this bin (6):
Actinidia01180, Actinidia02665, Actinidia17643, Actinidia18923, Actinidia35096, Actinidia38367

MapMan bin: Protein modification > phosphorylation > TKL protein kinase superfamily > protein kinase (LRK10-1-like)
Identifier: 18.4.1.20
Parent bin: Protein modification > phosphorylation > TKL protein kinase superfamily
